Other types of O-glycan biosynthesis - Anopheles darlingi (American malaria mosquito)
KEGG pathway adar00514
Organism: Anopheles darlingi (American malaria mosquito) (Eukaryotes > Animals > Insects > Diptera)
Projected from a reference pathway through KEGG orthologs, so not all of it need apply to this organism.
Only part of this genome's gene assignments is listed here.
Class: Metabolism > Glycan biosynthesis and metabolism

O-linked glycosylation is the attachment of monosaccharides to the hydroxyl groups of amino acids, mostly serine and threonine, and is found in eukaryotes, archaea and bacteria. O-glycans exhibit diverse types of modifications where the innermost monosaccharide is N-acetylgalactosamine (map00512), mannose in mammals (map00515), and others (this map) including N-acetylglucosamine, fucose, glucose, galactose, mannose in yeast and arabinose in plants.

Reactions:
  UDP-alpha-D-galactose + Procollagen 5-hydroxy-L-lysine <=> UDP + 5-(D-Galactosyloxy)-L-lysine-procollagen (R03380, EC 2.4.1.50). Catalysed by collagen beta-1,O-galactosyltransferase: 125953425.
  UDP-D-galactose + Tn antigen <=> UDP + Thomsen-Friedenreich antigen (R05908, EC 2.4.1.122). Catalysed by glycoprotein-N-acetylgalactosamine 3-beta-galactosyltransferase: 125959517.
  GDP-L-fucose + [Protein]-L-serine <=> GDP + G13052 (R09295, EC 2.4.1.221). Catalysed by peptide-O-fucosyltransferase: 125954074.
  UDP-N-acetyl-D-glucosamine + G13052 <=> UDP + G13053 (R09296, EC 2.4.1.222). Catalysed by fringe: 125955302.
  UDP-N-acetyl-D-glucosamine + [Protein]-L-serine <=> UDP + G12573 (R09304, EC 2.4.1.255). Catalysed by protein O-GlcNAc transferase: sxc (125956684); EGF domain-specific O-GlcNAc transferase: Eogt (125950850).
  UDP-D-glucose + [Protein]-L-serine <=> UDP + G13051 (R09315, EC 2.4.1.376). Catalysed by EGF-domain serine glucosyl/xylosyltransferase: 125950049.
  UDP-D-glucose + G13052 <=> UDP + G10981 (R09316, EC 2.4.1.-). Catalysed by UDP-glucose:O-linked fucose beta-1,3-glucosyltransferase: 125948106.
  UDP-D-glucuronate + Thomsen-Friedenreich antigen <=> UDP + Glucuronylated core 1 glycans (linear) (R12482, EC 2.4.1.135). Catalysed by beta-1,3-glucuronyltransferase P: 125950201.
  UDP-D-xylose + G03532 <=> UDP + G10913 (R12637, EC 2.4.2.62). Catalysed by xylosyl alpha-1,3-xylosyltransferase: 125956872.
